GDP-alpha-D-mannose biosynthesis in Methylomagnum ishizawai

Class: Nucleotide-sugar biosynthesis. Proteins placed by automatic annotation (unreviewed entries).

Sub-pathway: GDP-alpha-D-mannose from alpha-D-mannose 1-phosphate (GTP route)
Step 1 of 1: mannose-1-phosphate guanylyltransferase (EC 2.7.7.13). Genes: SAMN02949497_2874 (A0A1Y6CXV6)
  alpha-D-mannose 1-phosphate + GTP + H(+) = GDP-alpha-D-mannose + diphosphate [RHEA:15229]
